Coenzyme A biosynthesis in Sanguibacter keddieii DSM 10542

Class: Cofactor biosynthesis. Proteins placed by automatic annotation (unreviewed entries).

Sub-pathway: CoA from (R)-pantothenate
Step 1 of 5: pantothenate kinase (EC 2.7.1.33). Genes: coaA (Sked_29310, D1BBR2)
  (R)-pantothenate + ATP = (R)-4'-phosphopantothenate + ADP + H(+) [RHEA:16373]
Step 3 of 5: phosphopantothenoylcysteine decarboxylase (EC 4.1.1.36); phosphopantothenate--cysteine ligase (CTP) (EC 6.3.2.5). Genes: coaBC (Sked_18050, D1BH12)
  N-[(R)-4-phosphopantothenoyl]-L-cysteine + H(+) = (R)-4'-phosphopantetheine + CO2 [RHEA:16793]
  (R)-4'-phosphopantothenate + L-cysteine + CTP = N-[(R)-4-phosphopantothenoyl]-L-cysteine + CMP + diphosphate + H(+) [RHEA:19397]
Step 4 of 5: pantetheine-phosphate adenylyltransferase (EC 2.7.7.3). Genes: coaD (Sked_11250, D1BDK7)
  (R)-4'-phosphopantetheine + ATP + H(+) = 3'-dephospho-CoA + diphosphate [RHEA:19801]
Step 5 of 5: dephospho-CoA kinase (EC 2.7.1.24). Genes: coaE (Sked_20170, D1BHM1)
  3'-dephospho-CoA + ATP = ADP + CoA + H(+) [RHEA:18245]
